L-proline biosynthesis in Elsinoe australis

Class: Amino-acid biosynthesis. Proteins placed by automatic annotation (unreviewed entries).

Sub-pathway: L-glutamate 5-semialdehyde from L-glutamate
Step 2 of 2: glutamate-5-semialdehyde dehydrogenase (EC 1.2.1.41). Genes: B9Z65_5514 (A0A2P7ZEA7)
  L-glutamate 5-semialdehyde + phosphate + NADP(+) = L-glutamyl 5-phosphate + NADPH + H(+) [RHEA:19541]

Sub-pathway: L-proline from L-glutamate 5-semialdehyde
Step 1 of 1: pyrroline-5-carboxylate reductase (EC 1.5.1.2). Genes: B9Z65_5038 (A0A2P7ZCZ7)
  L-proline + NADP(+) = (S)-1-pyrroline-5-carboxylate + NADPH + 2 H(+) [RHEA:14109]

Not placed at a step:
Other members. Genes: B9Z65_2582 (A0A2P8A415)
